MapMan bin: Protein biosynthesis > ribosome biogenesis > small ribosomal subunit (SSU) > SSU processome > pre-40S ribosomal subunit nuclear assembly > UtpC module
Species: Chlamydomonas reinhardtii
Database: MapMan bin assignment (PLAZA 5.0)
Identifier: 17.1.3.2.1.4
Parent bin: Protein biosynthesis > ribosome biogenesis > small ribosomal subunit (SSU) > SSU processome > pre-40S ribosomal subunit nuclear assembly
Child terms with annotated genes: Protein biosynthesis > ribosome biogenesis > small ribosomal subunit (SSU) > SSU processome > pre-40S ribosomal subunit nuclear assembly > UtpC module > assembly factor (UTP22) (1); Protein biosynthesis > ribosome biogenesis > small ribosomal subunit (SSU) > SSU processome > pre-40S ribosomal subunit nuclear assembly > UtpC module > assembly factor (RRP7) (1)

Protein biosynthesis > ribosome biogenesis > small ribosomal subunit (SSU) > SSU processome > pre-40S ribosomal subunit nuclear assembly > UtpC module > assembly factor (UTP22) (1):
- CHLRE_07g332800v5 (uncharacterized protein)

Protein biosynthesis > ribosome biogenesis > small ribosomal subunit (SSU) > SSU processome > pre-40S ribosomal subunit nuclear assembly > UtpC module > assembly factor (RRP7) (1):
CHLRE_01g052200v5
